Organism: Humulus lupulus
Source: HopCyc enzyme list, placed on PMN pathways by enzyme name (computationally predicted pathway/genome database)

Steps:
1. a stearoyl-[acp] + 2 reduced ferredoxin [iron-sulfur] cluster + dioxygen + 2 H+ => an oleoyl-[acp] + 2 oxidized ferredoxin [iron-sulfur] cluster + 2 H2O (EC 1.14.19.2)
   enzyme: stearoyl-[acyl-carrier-protein] 9-desaturase, encoded by 003094F.G5, 007119F.G9, 000934F.G15, 000273F.G8, 000383F.G35, 000273F.G2, 003055F.G23, 005987F.G11, 007363F.G9, 000934F.G20, 000799F.G51, 003044F.G5, 008543F.G1
2. an oleoyl-[acp] + H2O => a soluble [acyl-carrier protein] + oleate + H+ (EC 3.1.2.14)
   enzyme: Oleoyl-[acyl-carrier-protein] hydrolase, encoded by 000924F.G16, 006864F.G4, 002020F.G33, 005732F.G7, 005809F.G4, 005809F.G6, 000069F.G97, 002309F.G5, 004818F.G7, 006332F.G5, 000978F.G16, 000759F.G15, 002494F.G23, 000069F.G95
3. oleate + coenzyme A + ATP => oleoyl-CoA + AMP + diphosphate (EC 6.2.1.3)
   enzyme: acyl-CoA synthetase, encoded by 000000F.G101, 006115F.G5, 000814F.G6, 001471F.G1, 003055F.G25, 007143F.G2, 000280F.G5, 004119F.G4, 002676F.G5, 004460F.G12, 005638F.G7, 002407F.G13, 002186F.G12, 000466F.G41, 003991F.G8, 001068F.G23, 000323F.G23, 002076F.G5, 000002F.G31, 007871F.G2, 002186F.G14, 007124F.G7, 000516F.G19, 001805F.G13, 001258F.G18, 000129F.G45, 003070F.G7, 001733F.G12, 001560F.G7, 002676F.G4, 000101F.G28, 004239F.G6, 005495F.G16, 000415F.G14, 001531F.G11, 003027F.G4, 007373F.G10, 000250F.G38, 001663F.G12, 000002F.G32, 000070F.G45, 001258F.G16, 001101F.G26, 000079F.G73, 000516F.G20, 000990F.G11, 000017F.G101, 002203F.G4, 000411F.G16, 003565F.G7, 000038F.G56

Genes (78): 003094F.G5, 007119F.G9, 000934F.G15, 000273F.G8, 000383F.G35, 000273F.G2, 003055F.G23, 005987F.G11, 007363F.G9, 000934F.G20, 000799F.G51, 003044F.G5, 008543F.G1, 000924F.G16, 006864F.G4, 002020F.G33, 005732F.G7, 005809F.G4, 005809F.G6, 000069F.G97, 002309F.G5, 004818F.G7, 006332F.G5, 000978F.G16, 000759F.G15, 002494F.G23, 000069F.G95, 000000F.G101, 006115F.G5, 000814F.G6, 001471F.G1, 003055F.G25, 007143F.G2, 000280F.G5, 004119F.G4, 002676F.G5, 004460F.G12, 005638F.G7, 002407F.G13, 002186F.G12, 000466F.G41, 003991F.G8, 001068F.G23, 000323F.G23, 002076F.G5, 000002F.G31, 007871F.G2, 002186F.G14, 007124F.G7, 000516F.G19, 001805F.G13, 001258F.G18, 000129F.G45, 003070F.G7, 001733F.G12, 001560F.G7, 002676F.G4, 000101F.G28, 004239F.G6, 005495F.G16, 000415F.G14, 001531F.G11, 003027F.G4, 007373F.G10, 000250F.G38, 001663F.G12, 000002F.G32, 000070F.G45, 001258F.G16, 001101F.G26, 000079F.G73, 000516F.G20, 000990F.G11, 000017F.G101, 002203F.G4, 000411F.G16, 003565F.G7, 000038F.G56

This is the pathway oleate biosynthesis I (plants)

Identifier: PWY-5147
Synonyms: stearoyl-ACP desaturation pathway
Pathway class: Oleate Biosynthesis
Part of: superpathway of fatty acid biosynthesis II (plant)
Linked pathways: a stearoyl-[acp] -> stearate biosynthesis II (bacteria and plants)
Evidence in the reference record: computational

Summary (from the reference record of this pathway):
In most plants, the primary products of the fatty acid biosynthesis pathway (fatty acid elongation -- saturated) are palmitoyl-ACP (16:0-ACP) and stearoyl-ACP (18:0-ACP) which give rise to the two commonly found saturated fatty acids palmitate (16:0) and stearate (18:0) respectively. In addition to saturated fatty acids, plants also produce a large amount of unsaturated fatty acids such as 16:1, 16:2, 16:3, 18:1, 18:2, and 18:3. Stearoyl-ACP desaturase (a delta9 desaturase) is ubiquitous to plants. It introduces the first double bond to stearoyl-ACP in generating oleoyl-ACP (18:1-ACP) which gives rise to oleate (18:1), the most common mono-unsaturated fatty acid. After free oleate and palmitate have been incorporated into lipids, additional double bounds are inserted to give rise to 16:1, 16:2, 16:3, 18:2, and 18:3 unsaturated fatty acids (glycolipid desaturation, phospholipid desaturation).
